One subsystem of AGORA2 Alkalibaculum bacchi DSM 22112 Ga0244545 101, a genome-scale metabolic model of Alkalibaculum bacchi DSM 22112 Ga0244545 101, version 2.01: 18 reactions and 3 genes.

1. Hydrolysis of L-alanyl-L-aspartate, EC 3.4.11.23
   L-alanyl-L-aspartate + H2O <=> L-alanine + L-aspartate  (cytosol)
   Genes: DES36_RS04235 or DES36_RS10025 or DES36_RS01300

2. Hydrolysis of L-alanyl-L-glutamine, EC 3.4.11.23
   L-alanyl-L-glutamine + H2O <=> L-alanine + L-glutamine  (cytosol)
   Genes: DES36_RS04235 or DES36_RS10025 or DES36_RS01300

3. Hydrolysis of L-alanyl-L-glutamate, EC 3.4.11.23
   L-alanyl-L-glutamate + H2O <=> L-alanine + L-glutamate  (cytosol)
   Genes: DES36_RS04235 or DES36_RS10025 or DES36_RS01300

4. Hydrolysis of L-alanylglycine, EC 3.4.11.23
   L-alanylglycine + H2O <=> L-alanine + Glycine  (cytosol)
   Genes: DES36_RS04235 or DES36_RS10025 or DES36_RS01300

5. Hydrolysis of L-alanyl-L-histidine, EC 3.4.11.23
   L-alanyl-L-histidine + H2O <=> L-alanine + L-histidine  (cytosol)
   Genes: DES36_RS04235 or DES36_RS10025 or DES36_RS01300

6. Hydrolysis of L-alanyl-L-leucine, EC 3.4.11.23
   L-alanyl-L-leucine + H2O <=> L-alanine + L-leucine  (cytosol)
   Genes: DES36_RS04235 or DES36_RS10025 or DES36_RS01300

7. Hydrolysis of L-alanyl-L-threonine, EC 3.4.11.23
   L-alanyl-L-threonine + H2O <=> L-alanine + L-threonine  (cytosol)
   Genes: DES36_RS04235 or DES36_RS10025 or DES36_RS01300

8. Hydrolysis of L-methionyl-L-alanine, EC 3.4.11.23
   H2O + L-methionyl-L-alanine <=> L-alanine + L-methionine  (cytosol)
   Genes: DES36_RS04235 or DES36_RS10025 or DES36_RS01300

9. Hydrolysis of Glycyl-L-methionine, EC 3.4.11.23
   Glycyl-L-methionine + H2O <=> Glycine + L-methionine  (cytosol)
   Genes: DES36_RS04235 or DES36_RS10025 or DES36_RS01300

10. Hydrolysis of Glycyl-L-asparagine, EC 3.4.11.23
   Glycyl-L-asparagine + H2O <=> L-asparagine + Glycine  (cytosol)
   Genes: DES36_RS04235 or DES36_RS10025 or DES36_RS01300

11. Hydrolysis of Glycyl-L-aspartate, EC 3.4.11.23
   Glycyl-L-aspartate + H2O <=> L-aspartate + Glycine  (cytosol)
   Genes: DES36_RS04235 or DES36_RS10025 or DES36_RS01300

12. Hydrolysis of Glycyl-L-glutamine, EC 3.4.11.23
   Glycyl-L-glutamine + H2O <=> L-glutamine + Glycine  (cytosol)
   Genes: DES36_RS04235 or DES36_RS10025 or DES36_RS01300

13. Hydrolysis of Glycyl-L-glutamate, EC 3.4.11.23
   Glycyl-L-glutamate + H2O <=> L-glutamate + Glycine  (cytosol)
   Genes: DES36_RS04235 or DES36_RS10025 or DES36_RS01300

14. Hydrolysis of Glycylleucine, EC 3.4.11.2
   Glycylleucine + H2O <=> Glycine + L-leucine  (cytosol)
   Genes: DES36_RS04235 or DES36_RS10025 or DES36_RS01300

15. Hydrolysis of Glycylphenylalanine, EC 3.4.11.2
   Glycylphenylalanine + H2O <=> Glycine + L-phenylalanine  (cytosol)
   Genes: DES36_RS04235 or DES36_RS10025 or DES36_RS01300

16. Hydrolysis of Prolylglycine, EC 3.4.13.18
   Glycylproline + H2O <=> Glycine + L-proline  (cytosol)
   Genes: DES36_RS04235 or DES36_RS10025 or DES36_RS01300

17. Hydrolysis of Glycyl-L-tyrosine, EC 3.4.11.23
   Glycyl-L-tyrosine + H2O <=> Glycine + L-tyrosine  (cytosol)
   Genes: DES36_RS04235 or DES36_RS10025 or DES36_RS01300

18. Gly-Cys aminopeptidase
   Gly-Cys + H2O => L-cysteine + Glycine  (cytosol)
   Genes: DES36_RS04235 or DES36_RS10025 or DES36_RS01300

Subsystem: Peptide metabolism